L-valine degradation in Lomentospora prolificans

Class: Amino-acid degradation. Proteins placed by automatic annotation (unreviewed entries).

Member: 3-hydroxyisobutyrate dehydrogenase (EC 1.1.1.31). Genes: jhhlp_003901 (A0A2N3NA63)
  3-hydroxy-2-methylpropanoate + NAD(+) = 2-methyl-3-oxopropanoate + NADH + H(+) [RHEA:17681]
